Methylamine degradation in Paracoccus shanxieyensis

Class: One-carbon metabolism. Proteins placed by automatic annotation (unreviewed entries).

Other members. Genes: GL284_05670 (A0A6L6IYT1)
